Organism: Guyparkeria halophila sp2, genome GCF_009734265.1 (Gammaproteobacteria); 42 of 67 orthologous groups of one pathway present.

- DusA, tRNA-dihydrouridine synthase (COG0042; EC 1.3.1.91): GM160_RS03215 (WP_156228053.1, 333 aa), GM160_RS05240 (WP_231505825.1, 352 aa)
- MiaA, tRNA A37 N6-isopentenylltransferase MiaA (COG0324; EC 2.5.1.75): GM160_RS09630 (WP_156574832.1, 315 aa)
- MiaB, tRNA A37 methylthiotransferase MiaB (COG0621; EC 2.8.4.3): GM160_RS02330 (WP_156227839.1, 469 aa), GM160_RS05995 (WP_269321134.1, 473 aa)
- TsaB, tRNA A37 threonylcarbamoyladenosine modification protein TsaB (COG1214): GM160_RS06525 (WP_197039049.1, 226 aa)
- TsaC, tRNA A37 threonylcarbamoyladenosine synthetase subunit TsaC/SUA5/YrdC (COG0009; EC 2.7.7.87): GM160_RS01280 (WP_156227555.1, 186 aa), GM160_RS03115 (WP_197039278.1, 205 aa)
- TsaD, tRNA A37 threonylcarbamoyltransferase TsaD (COG0533; EC 2.3.1.234): GM160_RS02215 (WP_136867609.1, 344 aa)
- TsaE, tRNA A37 threonylcarbamoyladenosine biosynthesis protein TsaE (COG0802): GM160_RS09645 (WP_156574836.1, 160 aa)
- TcdA, tRNA A37 threonylcarbamoyladenosine dehydratase (COG1179): GM160_RS05295 (WP_231505826.1, 245 aa)
- TrmB, tRNA G46 N7-methylase TrmB (COG0220; EC 2.1.1.33): GM160_RS01490 (WP_136866755.1, 233 aa), GM160_RS06425 (WP_156574006.1, 238 aa)
- TrmD, tRNA G37 N-methylase TrmD (COG0336; EC 2.1.1.228): GM160_RS09580 (WP_156574827.1, 257 aa)
- MnmA, tRNA U34 2-thiouridine synthase MnmA/TrmU, contains the PP-loop ATPase domain (COG0482; EC 2.8.1.13): GM160_RS04860 (WP_156573599.1, 375 aa)
- MnmC, tRNA U34 5-methylaminomethyl-2-thiouridine-forming methyltransferase MnmC (COG4121; EC 2.1.1.61): GM160_RS06765 (WP_156574101.1, 653 aa)
- MnmE, tRNA U34 5-carboxymethylaminomethyl modifying GTPase MnmE/TrmE (COG0486): GM160_RS11765 (WP_156575274.1, 448 aa)
- MnmG, tRNA U34 5-carboxymethylaminomethyl modifying enzyme MnmG/GidA (COG0445): GM160_RS11575 (WP_156575242.1, 626 aa)
- PcnB, tRNA nucleotidyltransferase/poly(A) polymerase (COG0617; EC 2.7.7.72): GM160_RS07015 (WP_156574155.1, 421 aa), GM160_RS07495 (WP_169303659.1, 451 aa)
- QueA, S-adenosylmethionine:tRNA-ribosyltransferase-isomerase (queuine synthetase) (COG0809; EC 2.4.99.17): GM160_RS00375 (WP_156227298.1, 359 aa)
- QueC, 7-cyano-7-deazaguanine synthase (queuosine biosynthesis) (COG0603; EC 6.3.4.20): GM160_RS10570 (WP_136867883.1, 226 aa)
- QueD, 6-pyruvoyl-tetrahydropterin synthase (COG0720; EC 4.1.2.50): GM160_RS02575 (WP_136867071.1, 133 aa)
- QueE, 7-carboxy-7-deazaguanine synthase NrdG/QueE (COG0602; EC:4.3.99.3): GM160_RS10575 (WP_156575012.1, 232 aa)
- QueFC, NADPH-dependent 7-cyano-7-deazaguanine reductase QueF, C-terminal domain (COG0780; EC 1.7.1.13): GM160_RS00480 (WP_136867936.1, 129 aa)
- QueG, Epoxyqueuosine reductase QueG (queuosine biosynthesis) (COG1600; EC 1.17.99.6): GM160_RS06510 (WP_156575381.1, 355 aa)
- SelU, tRNA 2-selenouridine synthase SelU, contains rhodanese domain (COG2603; EC 2.5.1.-): GM160_RS11740 (WP_197039160.1, 381 aa)
- SpoU, tRNA G18 (ribose-2'-O)-methylase SpoU (COG0566; EC 2.1.1.34): GM160_RS10050 (WP_156574930.1, 256 aa)
- TadA, tRNA(Arg) A34 adenosine deaminase TadA (COG0590; EC 3.5.4.33): GM160_RS02865 (WP_156227976.1, 147 aa), GM160_RS05145 (WP_197039250.1, 151 aa)
- RluF, tRNA(Tyr)-35 pseudouridylate synthase RluF (COG1187): GM160_RS01425 (WP_136868033.1, 181 aa), GM160_RS05330 (WP_156573742.1, 325 aa)
- Tgt, Queuine/archaeosine tRNA-ribosyltransferase (COG0343; EC 2.4.2.29): GM160_RS00380 (WP_156227300.1, 381 aa)
- TilS, tRNA(Ile)-lysidine synthase TilS/MesJ or tRNA-C32 2-thiocytidine synthase TtcA (COG0037; EC 6.3.4.19;EC 2.8.1.-): GM160_RS01355 (WP_231505836.1, 260 aa), GM160_RS07470 (WP_156574277.1, 470 aa)
- TmcA, tRNA(Met) C34 N-acetyltransferase TmcA (COG1444; EC 2.3.1.193): GM160_RS08625 (WP_156574598.1, 733 aa)
- Trm4, tRNA-C34 or C48 C5-methylase Trm4/Trm9 (COG0144; EC:2.1.1.229;EC 2.1.1.-): GM160_RS00365 (WP_156227295.1, 443 aa), GM160_RS01315 (WP_197039175.1, 473 aa)
- Trm7, tRNA-C32/G34 (ribose-2'-O)-methylase Trm7 (COG0293; EC 2.1.1.205): GM160_RS09110 (WP_136866362.1, 207 aa)
- TrmA, tRNA/tmRNA/rRNA uracil-C5-methylase, TrmA/RlmC/RlmD family (COG2265; EC 2.1.1.35;EC 2.1.1.189;EC 2.1.1.190): GM160_RS08445 (WP_156574538.1, 448 aa)
- TrmJ, tRNA-C32,U32 (ribose-2'-O)-methylase TrmJ or a related methyltransferase (COG0565; EC 2.1.1.200): GM160_RS00410 (WP_156227308.1, 272 aa)
- Dcm, tRNA-C38 C5-methylase DNMT2/TRDMT1 (COG0270; EC 2.1.1.204): GM160_RS11070 (WP_156575119.1, 485 aa)
- CmoB, tRNA-U34 carboxymethyltransferase CmoB (COG0500; EC 2.5.1.-): GM160_RS06475 (WP_156574016.1, 261 aa)
- CmoM, tRNA-U34 5-carboxymethoxyuridine methylase CmoM (COG2227; EC:2.1.1.-): GM160_RS02100 (WP_156227782.1, 223 aa), GM160_RS03160 (WP_197039204.1, 710 aa), GM160_RS03740 (WP_136866568.1, 263 aa), GM160_RS10970 (WP_136867319.1, 201 aa)
- TapT, tRNA-U47 aminocarboxypropyltransferase TapT (COG1187; EC:2.5.1.25): GM160_RS01425 (WP_136868033.1, 181 aa), GM160_RS05330 (WP_156573742.1, 325 aa)
- TrmL, tRNA(Leu) C34 or U34 (ribose-2'-O)-methylase TrmL, contains SPOUT domain (COG0219; EC 2.1.1.207): GM160_RS11630 (WP_136867411.1, 153 aa)
- TrmO, tRNA (Thr-GGU) A37 N6-methylase (COG1720; EC 2.1.1.-): GM160_RS11635 (WP_231505778.1, 233 aa)
- Trm14, tRNA-G6 N2-methylase Trm14 (COG0116; EC 2.1.1.256): GM160_RS05185 (WP_156573706.1, 752 aa)
- TruA, tRNA-U38,U39,U40 pseudouridine synthase TruA (COG0101; EC 5.4.99.12): GM160_RS05380 (WP_136866964.1, 262 aa)
- TruB, tRNA-U55 pseudouridine synthase TruB (COG0130; EC 5.4.99.25): GM160_RS03075 (WP_136867639.1, 307 aa)
- TruD, tRNA(Glu) U13 pseudouridine synthase TruD (COG0585; EC 5.4.99.27): GM160_RS06685 (WP_156574075.1, 379 aa)
Not found in this genome: MiaE (COG4445), Bud32 (COG3642), Pcc1 (COG2892), Trm11 (COG1041), CCA1 (COG1746), Cgi121 (COG1617), Gcd14 (COG2519), Pus10 (COG1258), SEN2 (COG1676), Tan1 (COG1818), Thg1 (COG4021), TiaS (COG1571), TmcAL (COG1323), Trl1 (COG5324), Trm5 (COG2520), TrmFO (COG1206), TrmK (COG2384), TrmN6 (COG4123), TrmR (COG4122), TrmY (COG1901), Trm1 (COG1867), Trm10 (COG2419), Tyw1 (COG0731), Tyw3 (COG1590),  (COG2117)

Pathway or system: tRNA modification.
